A KEGG organism pathway
Organism: Vigna unguiculata (cowpea) (Eukaryotes > Plants > Eudicots > Pea family)
Projected from a reference pathway through KEGG orthologs, so not all of it need apply to this organism.

[Interactions and regulation (reference wiring, genes placed by orthology)]
The complex of 114187155 [PHYB] + PIL2 group (PIL2, 114168622 [PIF3], 114192043 [PIF3], 114192660 [PIF3]) induces expression of 114164596 [LHY]/114165708 [LHY].
114164596 [LHY]/114165708 [LHY] represses expression of 114163126 [TOC1]/114178324 [TOC1] and 114173742 [TCP21]/114191815 [TCP21].
114163126 [TOC1]/114178324 [TOC1] inhibits 114173742 [TCP21]/114191815 [TCP21].
114163126 [TOC1]/114178324 [TOC1] represses expression of GI/114182165 [GI].
PIL2 group binds 114187155 [PHYB].
114163078 [ELF3]/114166161 [ELF3]/114193317 [ELF3] inhibits 114187155 [PHYB].
114187155 [PHYB] changes state to 114187155 [PHYB].
114168800 [PRR7]/114191497 [PRR7] represses expression of 114164596 [LHY]/114165708 [LHY].
PRR5/114164607 [PRR5]/114166712 [PRR5] represses expression of 114164596 [LHY]/114165708 [LHY].
114175209 [PHYA] changes state to 114175209 [PHYA].
PIL2 group binds 114175209 [PHYA].
114163218 [CRY1] group (114163218 [CRY1], 114194512 [CRY1], 114191000 [CRY2], 114191579 [CRY2]) inhibits the complex of COP1 + 114163078 [ELF3]/114166161 [ELF3]/114193317 [ELF3] and the complex of COP1 + 114166619 [SPA1_2] group (114166619 [SPA1_2], 114167007 [SPA1_2], 114173363 [SPA1_2], 114177815 [SPA1_2], 114185406 [SPA3_4]).
The complex of COP1 + 114166619 [SPA1_2] group inhibits 114166630 [HY5]/114186181 [HY5] by ubiquitination.
The complex of COP1 + 114163078 [ELF3]/114166161 [ELF3]/114193317 [ELF3] inhibits GI/114182165 [GI] by ubiquitination.
GI/114182165 [GI] activates the complex of FKF1 + GI/114182165 [GI] and the complex of 114163200 [ZTL]/114164290 [ZTL] + GI/114182165 [GI].
GI/114182165 [GI] induces expression of 114182632 [CO]/114183708 [CO].
The complex of 114163200 [ZTL]/114164290 [ZTL] + GI/114182165 [GI] inhibits 114163126 [TOC1]/114178324 [TOC1] by ubiquitination.
114182632 [CO]/114183708 [CO] induces expression of 114181390 [FT] group (114181390 [FT], 114181491 [FT], 114185975 [FT], 114186096 [FT]).

[Genes]
114187155: phytochrome [K12121]
114175209: phytochrome A-like [K12120]
114192684: phytochrome
114168622: transcription factor PIF3-like [K12126]
PIL2 (114181698): transcription factor PIF3-like [K12126]
114192043: transcription factor PIF3-like [K12126]
114192660: transcription factor APG [K12126]
114163078: protein EARLY FLOWERING 3-like isoform X1 [K12125]
114166161: ELF3-like protein 2 isoform X1 [K12125]
114193317: protein EARLY FLOWERING 3-like [K12125]
114168800: LOW QUALITY PROTEIN: two-component response regulator-like APRR3 [K12129]
114191497: two-component response regulator-like APRR7 isoform X1 [K12129]
PRR5 (114163269): two-component response regulator-like APRR5 isoform X1 [K12130]
114164607: two-component response regulator-like APRR9 [K12130]
114166712: two-component response regulator-like APRR3 [K12130]
114164596: protein LHY-like isoform X1 [K12133]
114165708: protein LHY-like [K12133]
114173347: casein kinase II subunit alpha-2-like [K03097; EC 2.7.11.1]
114178046: casein kinase II subunit alpha-2 [K03097; EC 2.7.11.1]
114178615: casein kinase II subunit alpha-like [K03097; EC 2.7.11.1]
114173752: casein kinase II subunit beta-1-like [K03115]
114178648: putative casein kinase II subunit beta-4 [K03115]
114179744: putative casein kinase II subunit beta-4 isoform X1 [K03115]
114173742: transcription factor TCP7-like [K16221]
114191815: transcription factor TCP7-like [K16221]
114163126: two-component response regulator-like APRR1 [K12127]
114178324: two-component response regulator-like APRR1 isoform X1 [K12127]
114163200: adagio protein 1-like isoform X1 [K12115]
114164290: adagio protein 1 [K12115]
114182165: protein GIGANTEA-like [K12124]
GI (114190744): protein GIGANTEA isoform X1 [K12124]
114164804: chalcone synthase-like [K00660; EC 2.3.1.74]
114168795: chalcone synthase 17-like [K00660; EC 2.3.1.74]
114168796: chalcone synthase 17-like [K00660; EC 2.3.1.74]
114169233: chalcone synthase 17-like [K00660; EC 2.3.1.74]
114170449: chalcone synthase 17-like [K00660; EC 2.3.1.74]
114173395: chalcone synthase 17-like [K00660; EC 2.3.1.74]
CHS (114173396): chalcone synthase 17-like [K00660; EC 2.3.1.74]
114173397: chalcone synthase 17-like [K00660; EC 2.3.1.74]
114173398: chalcone synthase 17-like [K00660; EC 2.3.1.74]
114173399: chalcone synthase 17-like [K00660; EC 2.3.1.74]
114173400: chalcone synthase 17-like [K00660; EC 2.3.1.74]
114173536: chalcone synthase 17 [K00660; EC 2.3.1.74]
114175142: chalcone synthase 17-like [K00660; EC 2.3.1.74]
114187056: chalcone synthase-like [K00660; EC 2.3.1.74]
114187259: chalcone synthase [K00660; EC 2.3.1.74]
114190241: chalcone synthase-like [K00660; EC 2.3.1.74]
114195889: chalcone synthase 2-like [K00660; EC 2.3.1.74]
114163218: cryptochrome-1-like isoform X1 [K12118]
114194512: cryptochrome-1-like isoform X1 [K12118]
114191000: cryptochrome-1-like [K12119]
114191579: cryptochrome-1-like [K12119]
COP1 (114194761): E3 ubiquitin-protein ligase COP1 [K10143; EC 2.3.2.27]
FKF1 (114177970): adagio protein 3 [K12116]
114182632: zinc finger protein CONSTANS-LIKE 2-like [K12135]
114183708: LOW QUALITY PROTEIN: zinc finger protein CONSTANS-LIKE 2-like [K12135]
114181390: protein FLOWERING LOCUS T-like [K16223]
114181491: protein FLOWERING LOCUS T-like [K16223]
114185975: protein FLOWERING LOCUS T-like [K16223]
114186096: protein RICE FLOWERING LOCUS T 1-like [K16223]
114166619: protein SUPPRESSOR OF PHYA-105 1-like [K16240]
114167007: protein SUPPRESSOR OF PHYA-105 1-like isoform X1 [K16240]
114173363: protein SPA1-RELATED 2 [K16240]
114177815: protein SPA1-RELATED 2-like [K16240]
114185406: protein SPA1-RELATED 3-like isoform X1 [K26557]
114166630: transcription factor HY5-like isoform X1 [K16241]
114186181: transcription factor HY5-like [K16241]

This pathway is Circadian rhythm - plant - Vigna unguiculata (cowpea).
KEGG pathway vun04712
Class: Organismal Systems > Environmental adaptation
